TRNA-queuosine biosynthesis in Thiomicrorhabdus xiamenensis

Class: tRNA modification. Proteins placed by automatic annotation (unreviewed entries).

Member: preQ1 synthase (EC 1.7.1.13). Genes: queF (HQN79_11880, A0A7D4T1Y1)
  7-aminomethyl-7-carbaguanine + 2 NADP(+) = 7-cyano-7-carbaguanine + 2 NADPH + 3 H(+) [RHEA:13409]
Member: tRNA-guanosine(34) preQ1 transglycosylase (EC 2.4.2.29). Genes: tgt (HQN79_09475, A0A7D4T1Q7)
  7-aminomethyl-7-carbaguanine + guanosine(34) in tRNA = 7-aminomethyl-7-carbaguanosine(34) in tRNA + guanine [RHEA:24104]
Member: S-adenosylmethionine:tRNA ribosyltransferase-isomerase (EC 2.4.99.17). Genes: queA (HQN79_09470, A0A7D4SZC4)
  7-aminomethyl-7-carbaguanosine(34) in tRNA + S-adenosyl-L-methionine = epoxyqueuosine(34) in tRNA + adenine + L-methionine + 2 H(+) [RHEA:32155]
Member: epoxyqueuosine reductase (EC 1.17.99.6). Genes: queG (HQN79_07635, A0A7D4SYY1)
  epoxyqueuosine(34) in tRNA + AH2 = queuosine(34) in tRNA + A + H2O [RHEA:32159]
